sjapgem S.japonica carotenoid curated: TCA cycle I (prokaryotic)
Organism: Saccharina japonica
9 reactions and 19 genes.

- (S)-malate <-> fumarate + H2O in the cytosol. fumarase C, encoded by (SJ05770) or (SJ06896).
- NAD+ + (S)-malate <-> oxaloacetate + NADH + H+ in the cytosol. malate dehydrogenase, encoded by (SJ15746) or (SJ05075) or (SJ15523).
- acetyl-CoA + H2O + oxaloacetate -> citrate + CoA + H+ in the cytosol. citrate synthase, encoded by SJ02212.
- citrate <-> cis-aconitate + H2O in the cytosol. citrate hydro-lyase (cis-aconitate-forming), encoded by (SJ18471) or (SJ22396).
- H2O + cis-aconitate <-> D-threo-isocitrate in the cytosol. cis-aconitate hydratase, encoded by (SJ18471) or (SJ22396).
- D-threo-isocitrate + NADP+ <-> 2-oxoglutarate + CO2 + NADPH in the cytosol. isocitrate dehydrogenase, encoded by SJ08749.
- 2-oxoglutarate + CoA + NAD+ -> succinyl-CoA + CO2 + NADH in the cytosol. 2-oxoglutarate dehydrogenase complex, encoded by (SJ06474) or (SJ13629).
- ATP + succinate + CoA <-> succinyl-CoA + ADP + phosphate in the cytosol. succinyl-CoA synthetase, encoded by (SJ21782) or (SJ03269) or (SJ03269 and SJ21782).
- an electron-transfer quinone + succinate -> an electron-transfer quinol + fumarate in the cytosol. succinate dehydrogenase, encoded by (SJ18770) or (SJ02694) or (SJ02118) or (SJ19480) or (SJ01012) or (SJ17484).

Genes: SJ06474, SJ13629, SJ18471, SJ22396, SJ02212, SJ05770, SJ06896, SJ08749, SJ15746, SJ05075, SJ15523, SJ18770, SJ02694, SJ02118, SJ19480, SJ01012, SJ17484, SJ21782, SJ03269